AGORA2 Bacillus endophyticus 2102: Butanoate metabolism
Organism: Bacillus endophyticus 2102
12 reactions and 28 genes.

- Acetoacetyl-CoA + Acetate <=> Acetoacetate + Acetyl-CoA in the cytosol. Acetyl-CoA:acetoacetyl-CoA transferase, reversible (EC 2.8.3.8), encoded by (g.25385.CDS.2672 or g.25385.CDS.2824) and g.25385.CDS.2883.
- (R)-3-hydroxybutyrate + Nicotinamide adenine dinucleotide <=> Acetoacetate + proton + Nicotinamide adenine dinucleotide - reduced in the cytosol. (R)-3-Hydroxybutanoate:NAD+ oxidoreductase (EC 1.1.1.30), encoded by g.25385.CDS.2589 or g.25385.CDS.3182 or g.25385.CDS.3812 or g.25385.CDS.2149.
- (R)-Acetoin + Coenzyme A + Nicotinamide adenine dinucleotide <=> Acetaldehyde + Acetyl-CoA + proton + Nicotinamide adenine dinucleotide - reduced in the cytosol. acetoin dehydrogenase complex (EC 2.3.1.190), encoded by g.25385.CDS.4624 and g.25385.CDS.4508 and g.25385.CDS.4916 and g.25385.CDS.4447.
- Acetate + Butanoyl-CoA <=> Acetyl-CoA + Butyrate in the cytosol. Acetyl-CoA:butyrate-CoA transferase, reversible (EC 2.8.3.8), encoded by g.25385.CDS.2883 and (g.25385.CDS.2824 or g.25385.CDS.2672).
- ATP + Butyrate <=> ADP + Butanoyl phosphate in the cytosol. Butyrate kinase, reversible (EC 2.7.2.7), encoded by g.25385.CDS.1805.
- Butanoyl-CoA + hydrogenphosphate <=> Butanoyl phosphate + Coenzyme A in the cytosol. Phosphate butyryltransferase (EC 2.3.1.19), encoded by g.25385.CDS.1903.
- (S)-2-Acetolactate + proton => (R)-Acetoin + Carbon dioxide in the cytosol. acetolactate decarboxylase (EC 4.1.1.5), encoded by g.25385.CDS.4943.
- crotonoyl-CoA(4-) + proton + Nicotinamide adenine dinucleotide - reduced <=> Butanoyl-CoA + Nicotinamide adenine dinucleotide in the cytosol. acyl-CoA dehydrogenase (butanoyl-CoA) (EC 1.3.8.1), encoded by g.25385.CDS.4902 or g.25385.CDS.4537 or g.25385.CDS.4378 or g.25385.CDS.3266 or g.25385.CDS.1834.
- Hydroxymethylglutaryl-CoA => Acetoacetate + Acetyl-CoA in the cytosol. Hydroxymethylglutaryl-CoA lyase (EC 4.1.3.4), encoded by g.25385.CDS.3282 or g.25385.CDS.3741 or g.25385.CDS.2721.
- D-Malate + Nicotinamide adenine dinucleotide => Carbon dioxide + Nicotinamide adenine dinucleotide - reduced + Pyruvate in the cytosol. malate decarboxylating oxidoreductase (decarboxylating) (EC 1.1.1.83), encoded by g.25385.CDS.3805 and g.25385.CDS.3805.
- Acetoacetyl-CoA + proton + Nicotinamide adenine dinucleotide phosphate - reduced => (S)-3-hydroxybutanoyl-CoA(4-) + Nicotinamide adenine dinucleotide phosphate in the cytosol. acetoacetyl-CoA reductase reversible, encoded by (g.25385.CDS.4327 or g.25385.CDS.3073 or g.25385.CDS.3723) or (g.25385.CDS.3723 or g.25385.CDS.3073 or g.25385.CDS.4327).
- Water + Nicotinamide adenine dinucleotide phosphate + Succinic semialdehyde <=> 2 proton + Nicotinamide adenine dinucleotide phosphate - reduced + Succinate in the cytosol. succinate-semialdehyde dehydrogenase (NADP), reversible (EC 1.2.1.16), encoded by g.25385.CDS.5010 or g.25385.CDS.2129.